Pseudomonas coronafaciens pv. oryzae str. 1_6
=============================================

Carbohydrate-active enzymes of this genome, by CAZy family (locus or protein name [GenBank protein]).
Taxonomy ID: 563797
Lineage: cellular organisms; Bacteria; Pseudomonadati; Pseudomonadota; Gammaproteobacteria; Pseudomonadales; Pseudomonadaceae; Pseudomonas; Pseudomonas syringae group; Pseudomonas coronafaciens; Pseudomonas coronafaciens pv. oryzae
Glycoside Hydrolases (GH) in 43 proteins; GlycosylTransferases (GT) in 47 proteins; Polysaccharide Lyases (PL) in 7 proteins; Carbohydrate Esterases (CE) in 2 proteins; Auxiliary Activitys (AA) in 1 proteins; Carbohydrate-Binding Modules (CBM) in 8 proteins

GH3
  POR16_13610 [QGL59638.1]
  POR16_14960 (NagZ) [QGL57546.1]
  POR16_14100 [QGL57395.1]
  POR16_15815 [QGL57703.1]
  POR16_05370 (BglX) [QGL55804.1]
GH10
  POR16_21880 [QGL58797.1]
GH13
  POR16_11840 [QGL56995.1]
  POR16_13400 [QGL57267.1]
  POR16_12705 (TreS) [QGL57144.1]
  POR16_11845 (TreS) [QGL56996.1]
GH15
  POR16_13355 [QGL57258.1]
  POR16_10785 [QGL56804.1]
GH17+GT2
  POR16_17570 [QGL58019.1]
GH18+CBM12
  POR16_23505 [QGL59086.1]
GH19
  POR16_10000 [QGL56660.1]
  POR16_22300 [QGL58869.1]
  POR16_22545 [QGL58912.1]
GH23
  POR16_17885 (MltF) [QGL59680.1]
  POR16_18270 [QGL58151.1]
  POR16_15040 [QGL57560.1]
  POR16_09425 [QGL56553.1]
GH23+CBM50+CBM50+CBM50
  POR16_15925 [QGL57724.1]
GH32
  POR16_00280 [QGL59513.1]
GH33
  POR16_07740 [QGL56240.1]
GH39
  POR16_15095 [QGL57571.1]
GH68
  POR16_11105 [QGL56861.1]
  POR16_09640 [QGL56593.1]
GH73
  POR16_07940 (FlgJ) [QGL56275.1]
GH77
  POR16_13395 (MalQ) [QGL57266.1]
GH102
  POR16_19740 [QGL58418.1]
GH103
  POR16_03195 (MltB) [QGL55414.1]
  POR16_03230 [QGL55420.1]
GH128
  POR16_13595 [QGL57304.1]
GH186
  POR16_25040 (MdoD) [QGL59361.1]
  POR16_08775 [QGL56433.1]
  POR16_01570 [QGL55110.1]
GHnc
  POR16_20755 [QGL58598.1]
  POR16_25975 [QGL59781.1]
  POR16_16515 (MltG) [QGL57826.1]
  POR16_03200 [QGL55415.1]
GT2
  POR16_10180 [QGL56693.1]
  POR16_19575 [QGL58389.1]
  POR16_07960 [QGL56279.1]
  POR16_01845 [QGL55162.1]
  POR16_19540 [QGL58383.1]
  POR16_18930 [QGL58270.1]
  POR16_01575 (MdoH) [QGL55111.1]
  POR16_14665 [QGL57487.1]
  POR16_18525 [QGL59686.1]
  POR16_12500 (ArnC) [QGL57106.1]
  POR16_19600 [QGL58393.1]
  POR16_14685 [QGL57491.1]
GT2+GT2
  POR16_07955 [QGL56278.1]
  POR16_19560 [QGL58387.1]
  POR16_19590 [QGL58391.1]
GT4
  POR16_15100 [QGL57572.1]
  POR16_14700 [QGL57494.1]
  POR16_02300 [QGL55250.1]
  POR16_14695 [QGL57493.1]
  POR16_15105 [QGL57573.1]
  POR16_14690 [QGL57492.1]
  POR16_19220 [QGL58323.1]
  POR16_02335 [QGL55257.1]
  POR16_15090 [QGL57570.1]
GT5
  POR16_13385 (GlgA) [QGL57264.1]
GT9
  POR16_02295 (WaaC) [QGL55249.1]
  POR16_02290 (WaaF) [QGL55248.1]
GT19
  POR16_17450 (LpxB) [QGL57995.1]
GT28
  POR16_04850 (MurG) [QGL55710.1]
GT30
  POR16_02400 [QGL55270.1]
GT35
  POR16_01555 (GlgP) [QGL55107.1]
GT51
  POR16_03070 (PbpC) [QGL55391.1]
  POR16_23350 (MtgA) [QGL59739.1]
  POR16_01695 [QGL55133.1]
  POR16_19965 (MrcB) [QGL58456.1]
GT73
  POR16_11875 [QGL57001.1]
GT83
  POR16_12515 (ArnT) [QGL57109.1]
GT104
  POR16_07155 (EarP) [QGL56135.1]
GT119
  POR16_03190 (RodA) [QGL55413.1]
  POR16_04845 (FtsW) [QGL55709.1]
GT138
  POR16_12850 [QGL57168.1]
  POR16_10030 [QGL56665.1]
GTnc
  POR16_07825 [QGL56254.1]
  POR16_19115 [QGL58304.1]
  POR16_13430 [QGL57273.1]
  POR16_11610 [QGL59609.1]
PL1
  POR16_06175 [QGL55956.1]
  POR16_05410 [QGL55811.1]
PL5
  POR16_18960 [QGL58276.1]
PL7
  POR16_02225 [QGL55235.1]
  POR16_15425 [QGL57632.1]
PL8
  POR16_06570 (fragment) [QGL59566.1]
PL9
  POR16_19885 [QGL59703.1]
CE4
  POR16_15655 (PuuE) [QGL57675.1]
CE11
  POR16_04880 [QGL55716.1]
AA10
  POR16_12845 [QGL57167.1]
CBM48+GH13
  POR16_13390 (TreZ) [QGL57265.1]
  POR16_11850 (GlgB) [QGL56997.1]
  POR16_13410 (GlgX) [QGL57269.1]
CBM50
  POR16_25505 [QGL59447.1]
  POR16_17365 [QGL57979.1]
  POR16_02560 [QGL55299.1]